# beta-Alanine metabolism - Marinobacterium sp. LSUCC0821
KEGG pathway marl00410
Organism: Marinobacterium sp. LSUCC0821 (Prokaryotes > Bacteria > other Gammaproteobacteria > Marinobacterium)
Derived from the reference map by orthology, which does not show that the pathway is active here.
Only part of this genome's gene assignments is listed here.
Class: Metabolism > Metabolism of other amino acids

## Reactions
  3-Oxopropanoate => Acetyl-CoA. 3-Oxopropanoate + CoA + NAD+ <=> Acetyl-CoA + CO2 + NADH + H+ (R00705, EC 1.2.1.18, 1.2.1.27). Catalysed by malonate-semialdehyde dehydrogenase (acetylating) / methylmalonate-semialdehyde dehydrogenase: HH196_06455.
  3-Oxopropanoate => Acetyl-CoA. 3-Oxopropanoate + CoA + NADP+ <=> Acetyl-CoA + CO2 + NADPH + H+ (R00706, EC 1.2.1.18). Catalysed by malonate-semialdehyde dehydrogenase (acetylating) / methylmalonate-semialdehyde dehydrogenase: HH196_06455.
  beta-Alanine => Pantothenate. ATP + (R)-Pantoate + beta-Alanine <=> AMP + Diphosphate + Pantothenate (R02473, EC 6.3.2.1). Catalysed by pantoate--beta-alanine ligase: HH196_07705.
  L-Aspartate => beta-Alanine. L-Aspartate <=> beta-Alanine + CO2 (R00489, EC 4.1.1.11). Catalysed by aspartate 1-decarboxylase: HH196_05110.
